Protein biosynthesis > ribosome biogenesis > rRNA biosynthesis > rRNA transcription
Triticum dicoccoides, MapMan bin assignment (PLAZA 5.0)

Identifier: 17.1.1.1
Parent bin: Protein biosynthesis > ribosome biogenesis > rRNA biosynthesis
Child terms with annotated genes: Protein biosynthesis > ribosome biogenesis > rRNA biosynthesis > rRNA transcription > rDNA chromatin transcription factor (NCL) (2); Protein biosynthesis > ribosome biogenesis > rRNA biosynthesis > rRNA transcription > rDNA transcriptional regulator (NOF1) (3); Protein biosynthesis > ribosome biogenesis > rRNA biosynthesis > rRNA transcription > rDNA transcriptional regulator (MAS2) (4)

Protein biosynthesis > ribosome biogenesis > rRNA biosynthesis > rRNA transcription > rDNA chromatin transcription factor (NCL) (2):
LOC119327678 LOC119342089

Protein biosynthesis > ribosome biogenesis > rRNA biosynthesis > rRNA transcription > rDNA transcriptional regulator (NOF1) (3):
TRIDC4BG003130, LOC119312712, LOC119287527

Protein biosynthesis > ribosome biogenesis > rRNA biosynthesis > rRNA transcription > rDNA transcriptional regulator (MAS2) (4):
LOC119301817, LOC119310044, TRIDC7AG034160, TRIDC7BG025400
